Galactose metabolism in Vespula pensylvanica

Class: Carbohydrate metabolism. Proteins placed by automatic annotation (unreviewed entries).

Member: aldose 1-epimerase (EC 5.1.3.3). Genes: H0235_013050 (A0A834KSD5)
  alpha-D-glucose = beta-D-glucose [RHEA:10264]
  alpha-D-galactose = beta-D-galactose [RHEA:28675]
Member: UDP-glucose--hexose-1-phosphate uridylyltransferase (EC 2.7.7.12). Genes: H0235_005300 (A0A834UDS2)
  alpha-D-galactose 1-phosphate + UDP-alpha-D-glucose = alpha-D-glucose 1-phosphate + UDP-alpha-D-galactose [RHEA:13989]
Member: UDP-glucose 4-epimerase (EC 5.1.3.2); UDP-N-acetylglucosamine 4-epimerase (EC 5.1.3.7). Genes: H0235_005241 (A0A834UDR8), H0235_000905 (A0A834UGP1)
  UDP-alpha-D-glucose = UDP-alpha-D-galactose [RHEA:22168]
  UDP-N-acetyl-alpha-D-glucosamine = UDP-N-acetyl-alpha-D-galactosamine [RHEA:20517]
Member: aldose 1-epimerase (EC 5.1.3.3). Genes: H0235_010463 (A0A834NX36), H0235_009707 (A0A834NZF1), H0235_011294 (A0A834U518)
  alpha-D-galactose = beta-D-galactose [RHEA:28675]
